Glyoxylate and dicarboxylate metabolism in Aerococcus urinaehominis CCUG42038B
Subsystem of EMBL GEMs Aerococcus urinaehominis CCUG42038B, a genome-scale metabolic model of Aerococcus urinaehominis CCUG42038B. It holds 4 reactions and 3 genes.
The model file names no subsystems; reactions are grouped by the subsystem or pathway that their identifiers have in BiGG, VMH, KEGG or MetaCyc, so a group may be only a fragment of its pathway.

- Glycolate + O2 → Glyoxylate + Hydrogen peroxide in the cytosol. Glycolate oxidase (EC 1.1.3.15), encoded by WP_067977146.1.
- Glyoxylate + H2O + NAD+ → 2 H+ + NADH + Oxalate in the cytosol. Glyoxylate oxidase, encoded by WP_067977284.1.
- Glyoxylate + L-Serine ⇌ Glycine + Hydroxypyruvate in the cytosol. Serine-glyoxilate aminotransferase (EC 2.6.1.45), no gene assigned.
- Glycine + H2O + O2 → Glyoxylate + Hydrogen peroxide + Ammonium in the cytosol. Glycine oxidase (EC 1.4.3.19, 1.4.3.3), encoded by WP_067978523.1.

Genes: WP_067977284.1, WP_067977146.1, WP_067978523.1